Protoheme biosynthesis in Cellulomonas humilata

Class: Porphyrin-containing compound metabolism. Proteins placed by automatic annotation (unreviewed entries).

Member: coproporphyrin ferrochelatase (EC 4.99.1.9). Genes: cpfC (HP550_03090, A0A7Y6A0J4)
  Fe-coproporphyrin III + 2 H(+) = coproporphyrin III + Fe(2+) [RHEA:49572]
